RNA processing > RNA modification > mRNA methylation > N6-methylated AMP degradation > N6-methylated-AMP deaminase (MAPDA/ADAL)
Glycine max, MapMan bin assignment (PLAZA 5.0)

Identifier: 16.5.8.4.1
Parent bin: RNA processing > RNA modification > mRNA methylation > N6-methylated AMP degradation

Genes assigned to this bin (3):
- LOC100791357 (N6-mAMP deaminase)
- LOC100803676 (N6-mAMP deaminase)
- LOC100812607 (N6-mAMP deaminase)
